223184.29 (emmamglass/ProbioticsAndWomensHealth): Glycine, serine and threonine metabolism
Organism: Kocuria marina
32 reactions and 43 genes.
The model file names no subsystems; reactions are grouped by the subsystem or pathway that their identifiers have in BiGG, VMH, KEGG or MetaCyc, so a group may be only a fragment of its pathway.
Gene identifiers with a prefix, such as kod:HBK84_05710, appear to be sequence matches in KEGG and can belong to other species.

reaction | equation | compartment | EC | gene rule | PMID
rxn07465_c: L-2,4-diaminobutanoate carboxy-lyase | L-2,4-Diaminobutyrate + H+ -> 1,3-Propanediamine + CO2 | cytosol | 4.1.1.86 | kod:HBK84_05710 | -
rxn30983_c: L-O-Phosphoserine phosphohydrolase | phosphoserine + H2O -> L-Serine + Phosphate | cytosol | 3.1.3.3 | kii:KocCE7_06385 | -
rxn32961_c: L-Serine Ammonia-Lyase | L-Serine -> NH3 + Pyruvate | cytosol | 4.2.1.13, 4.3.1.17, 4.3.1.19 | kii:KocCE7_00285 or kod:HBK84_09410 | -
rxn33642_c: Serine--Pyruvate Aminotransferase | Pyruvate + L-Serine <-> L-Alanine + Hydroxypyruvate | cytosol | 2.6.1.51 | kod:HBK84_10710 | -
rxn33134_c: Serine--Glyoxylate Aminotransferase | Glyoxalate + L-Serine <-> Hydroxypyruvate + Glycine | cytosol | 2.6.1.45 | kod:HBK84_10710 | -
rxn30384_c: Glycine-Cleavage Complex (Lipoylprotein), Mitochondrial | Lipoylprotein + Glycine + H+ <-> S-Aminomethyldihydrolipoylprotein + CO2 | cytosol | 1.4.4.2 | kii:KocCE7_03060 | -
rxn06600_c: S-Aminomethyldihydrolipoylprotein:(6S)-Tetrahydrofolate Aminomethyltransferase (Ammonia-Forming) | Tetrahydrofolate + S-Aminomethyldihydrolipoylprotein <-> NH3 + 5-10-Methylenetetrahydrofolate + Dihydrolipolprotein | cytosol | 2.1.2.10 | kii:KocCE7_03065 or naj:B1756_10535 | -
rxn38130_c: 5,10-Methylenetetrahydrofolate:glycine hydroxymethyltransferase | L-Serine + Tetrahydrofolate <-> H2O + Glycine + 5-10-Methylenetetrahydrofolate | cytosol | 2.1.2.1 | kfv:AS188_03530 or kod:HBK84_09590 | -
rxn35212_c: Glycine Transaminase | Glyoxalate + L-Glutamate <-> 2-Oxoglutarate + Glycine | cytosol | 2.6.1.4, 2.6.1.44 | kod:HBK84_10710 | -
rxn20630_c: 3Php Transaminase | 2-Oxoglutarate + phosphoserine <-> L-Glutamate + 3-Phosphonooxypyruvate | cytosol | 2.6.1.52 | kii:KocCE7_09780 | -
rxn31801_c: Phosphoglycerate Dehydrogenase | NAD + 3-Phosphoglycerate <-> 3-Phosphonooxypyruvate + NADH + H+ | cytosol | 1.1.1.95 | kii:KocCE7_11165 | -
rxn38981_c: Rxn0-5234.M.Chlamyexp.L-Allo-Threonine | L-Allothreonine <-> Glycine + Acetaldehyde | cytosol | 4.1.2.48, 4.1.2.49, 4.1.2.5 | mih:BJP65_06715 | -
rxn35214_c: Threonine Aldolase | L-Threonine <-> Glycine + Acetaldehyde | cytosol | 4.1.2.5 | mih:BJP65_06715 | -
rxn30386_c: dihydrolipoylprotein:NAD+ oxidoreductase | Dihydrolipolprotein + NAD <-> NADH + H+ + Lipoylprotein | cytosol | 1.8.1.4 | kod:HBK84_07575 or keb:GXN75_02800 or mac:MA_1652 or cthm:CFE_2278 | -
rxn27943_c: D-Glycerate Dehydrogenase | NAD + Glycerate <-> NADH + H+ + Hydroxypyruvate | cytosol | 1.1.1.26, 1.1.1.29, 1.1.1.81 | hlc:CHINAEXTREME09210 or kod:HBK84_00230 or pbut:DTO10_26610 | -
rxn38885_c: D-Glycerate Dehydrogenase | NADP + Glycerate <-> NADPH + H+ + Hydroxypyruvate | cytosol | 1.1.1.79, 1.1.1.81 | pbut:DTO10_26610 | -
rxn33994_c: Tryptophan Synthase | L-Serine + Indoleglycerol phosphate <-> H2O + L-Tryptophan + Glyceraldehyde3-phosphate | cytosol | 4.2.1.20 | kii:KocCE7_06050 or kod:HBK84_06225 | -
rxn38153_c: ATP:L-homoserine O-phosphotransferase | L-Homoserine + ATP -> O-Phospho-L-homoserine + ADP + H+ | cytosol | 2.7.1.39 | kii:KocCE7_04810 or afw:Anae109_3396 or pbr:PB2503_02237 | -
rxn31088_c: O-Phospho-L-homoserine phospho-lyase (adding water) | H2O + O-Phospho-L-homoserine -> Phosphate + L-Threonine | cytosol | 4.2.3.1, 4.2.99.2 | kii:KocCE7_04805 | -
rxn30143_c: L-serine dehydratase | L-Threonine -> NH3 + 2-Oxobutyrate | cytosol | 4.3.1.19 | kod:HBK84_09410 | -
rxn27724_c: Aspartate Kinase | ATP + L-Aspartate <-> ADP + 4-Phospho-L-aspartate | cytosol | 2.7.2.4 | kii:KocCE7_01265 | -
rxn33374_c: Aspartate-Semialdehyde Dehydrogenase | 4-Phospho-L-aspartate + NADPH + H+ <-> L-Aspartate4-semialdehyde + NADP + Phosphate | cytosol | 1.2.1.11 | kci:CKCE_0405 or kii:KocCE7_02905 | -
rxn27933_c: Homoserine Dehydrogenase | NAD + L-Homoserine <-> NADH + H+ + L-Aspartate4-semialdehyde | cytosol | 1.1.1.3 | kod:HBK84_04980 | -
rxn27932_c: Homoserine Dehydrogenase | NADP + L-Homoserine <-> NADPH + H+ + L-Aspartate4-semialdehyde | cytosol | 1.1.1.3 | kod:HBK84_04980 | -
rxn01142_c: Creatine amidinohydrolase | Creatine + H2O -> Urea + Sarcosine | cytosol | 3.5.3.3 | orn:DV701_04015 or rsq:Rsph17025_2498 | -
rxn31075_c: SARCOX-RXN | Sarcosine + H2O + O2 -> Formaldehyde + H2O2 + Glycine | cytosol | 1.5.3.1 | krs:EQG70_16540 or kfv:AS188_03545 or kfv:AS188_03550 or hbo:Hbor_03080 or krs:EQG70_16535 | -
rxn32727_c: D-Serine Ammonia-Lyase | D-Serine -> NH3 + Pyruvate | cytosol | 4.3.1.18 | kod:HBK84_11930 | -
rxn16641_c: R09800 | Ectoine + H2O <-> (2S)-2-acetamido-4-aminobutanoate | cytosol | 3.5.4.44 | kod:HBK84_10630 or hadh:FRZ61_08310 | -
rxn00752_c: Choline:oxygen 1-oxidoreductase | O2 + Choline -> H2O2 + Betaine aldehyde | cytosol | 1.1.3.17 | krh:KRH_18100 | -
rxn27728_c: Betaine-Aldehyde Dehydrogenase | Betaine aldehyde + H2O + NAD <-> BET + NADH + 2 H+ | cytosol | 1.2.1.8 | krh:KRH_18110 or kii:KocCE7_00375 | -
rxn33145_c: P-Cumic Alcohol:Nadp+ Oxidoreductase | H2O + NADP + Betaine aldehyde <-> NADPH + 2 H+ + BET | cytosol | 1.2.1.8 | krh:KRH_18110 or kii:KocCE7_00375 | -
rxn11743_c: betaine aldehyde:oxygen oxidoreductase | H2O + O2 + Betaine aldehyde -> H2O2 + H+ + BET | cytosol | 1.1.3.17 | krh:KRH_18100 | -